Exopolysaccharide biosynthesis - Atlantibacter subterraneus
KEGG pathway asub00543
Organism: Atlantibacter subterraneus (Prokaryotes > Bacteria > Enterobacteria > Atlantibacter)
Derived from the reference map by orthology, which does not show that the pathway is active here.
Class: Metabolism > Glycan biosynthesis and metabolism

Extracellular polysaccharides or exopolysaccharides (EPS) are diverse macromolecules synthesized by microorganisms and secreted into the surrounding environment. Major parts of biofilms for bacterial communities are formed by exopolysaccharides, such as colonic acid, alginate, Psl polysaccharide, poly-N-acetyl-glucosamine and vibrio polysaccharide. Other examples of EPSs include amylovoran and stewartan in plant-pathogenic bacteria, as well as industrially used xanthan.

Genes:
* wcaJ (NLZ15_07730): undecaprenyl-phosphate glucose phosphotransferase [K03606; EC 2.7.8.31]
* wcaI (NLZ15_07720): colanic acid biosynthesis fucosyltransferase WcaI [K03208]
* wcaF (NLZ15_07700): colanic acid biosynthesis acetyltransferase WcaF [K03818; EC 2.3.1.-]
* wcaE (NLZ15_07695): colanic acid biosynthesis glycosyltransferase WcaE [K13683; EC 2.4.-.-]
* wcaC (NLZ15_07685): colanic acid biosynthesis glycosyltransferase WcaC [K13684; EC 2.4.-.-]
* wcaB (NLZ15_07680): colanic acid biosynthesis acetyltransferase WcaB [K03819; EC 2.3.1.-]
* wcaA (NLZ15_07675): colanic acid biosynthesis glycosyltransferase WcaA [K25875]
* wcaL (NLZ15_07745): colanic acid biosynthesis glycosyltransferase WcaL [K16703; EC 2.4.-.-]
* wcaK (NLZ15_07740): colanic acid biosynthesis pyruvyl transferase WcaK [K16710]
* wecA (NLZ15_21335): UDP-N-acetylglucosamine--undecaprenyl-phosphate N-acetylglucosaminephosphotransferase [K02851; EC 2.7.8.33, 2.7.8.35]
* rffM (NLZ15_21290): lipopolysaccharide N-acetylmannosaminouronosyltransferase [K02852; EC 2.4.1.180]
* NLZ15_21300: TDP-N-acetylfucosamine:lipid II N-acetylfucosaminyltransferase [K12582; EC 2.4.1.325]
* pgaC (NLZ15_00785): poly-beta-1,6-N-acetyl-D-glucosamine synthase [K11936; EC 2.4.1.-]
* pgaD (NLZ15_00780): poly-beta-1,6-N-acetyl-D-glucosamine biosynthesis protein PgaD [K11937]
* cysE (NLZ15_21700): serine O-acetyltransferase [K00640; EC 2.3.1.30]
